Lysine biosynthesis - Planctopirus limnophila
KEGG pathway plm00300
Organism: Planctopirus limnophila (Prokaryotes > Bacteria > Planctomycetota > Planctopirus)
Derived from the reference map by orthology, which does not show that the pathway is active here.
Class: Metabolism > Amino acid metabolism

## Lysine biosynthesis, DAP aminotransferase pathway, aspartate => lysine (module M00527, complete in this genome)
(1) L-Aspartate => 4-Phospho-L-aspartate. ATP + L-Aspartate <=> ADP + 4-Phospho-L-aspartate (R00480, EC 2.7.2.4). Catalysed by aspartate kinase: Plim_1425.
(2) 4-Phospho-L-aspartate => L-Aspartate 4-semialdehyde. L-Aspartate 4-semialdehyde + Orthophosphate + NADP+ <=> 4-Phospho-L-aspartate + NADPH + H+ (R02291, EC 1.2.1.11). Catalysed by aspartate-semialdehyde dehydrogenase: Plim_1776.
(3) L-Aspartate 4-semialdehyde => (2S,4S)-4-Hydroxy-2,3,4,5-tetrahydrodipicolinate. L-Aspartate 4-semialdehyde + Pyruvate <=> (2S,4S)-4-Hydroxy-2,3,4,5-tetrahydrodipicolinate + H2O (R10147, EC 4.3.3.7). Catalysed by 4-hydroxy-tetrahydrodipicolinate synthase: Plim_1370, Plim_1676.
(4) (2S,4S)-4-Hydroxy-2,3,4,5-tetrahydrodipicolinate => 2,3,4,5-Tetrahydrodipicolinate. 2,3,4,5-Tetrahydrodipicolinate + NAD+ + H2O <=> (2S,4S)-4-Hydroxy-2,3,4,5-tetrahydrodipicolinate + NADH + H+ (R04198, EC 1.17.1.8). Catalysed by 4-hydroxy-tetrahydrodipicolinate reductase: Plim_3278. Alternatively: 2,3,4,5-Tetrahydrodipicolinate + NADP+ + H2O <=> (2S,4S)-4-Hydroxy-2,3,4,5-tetrahydrodipicolinate + NADPH + H+ (R04199, EC 1.17.1.8). Catalysed by 4-hydroxy-tetrahydrodipicolinate reductase: Plim_3278.
(5) 2,3,4,5-Tetrahydrodipicolinate <=> LL-2,6-Diaminoheptanedioate. LL-2,6-Diaminoheptanedioate + 2-Oxoglutarate <=> 2,3,4,5-Tetrahydrodipicolinate + L-Glutamate + H2O (R07613, EC 2.6.1.83). Catalysed by LL-diaminopimelate aminotransferase: Plim_3995.
(6) LL-2,6-Diaminoheptanedioate <=> meso-2,6-Diaminoheptanedioate (R02735, EC 5.1.1.7). Catalysed by diaminopimelate epimerase: Plim_0185.
(7) meso-2,6-Diaminoheptanedioate => L-Lysine. meso-2,6-Diaminoheptanedioate <=> L-Lysine + CO2 (R00451, EC 4.1.1.20). Catalysed by diaminopimelate decarboxylase: Plim_1775.

## Further reactions
N-Succinyl-2-L-amino-6-oxoheptanedioate <=> N-Succinyl-LL-2,6-diaminoheptanedioate. N-Succinyl-LL-2,6-diaminoheptanedioate + 2-Oxoglutarate <=> N-Succinyl-2-L-amino-6-oxoheptanedioate + L-Glutamate (R04475, EC 2.6.1.17). Catalysed by acetylornithine/N-succinyldiaminopimelate aminotransferase: Plim_2767.
meso-2,6-Diaminoheptanedioate => UDP-N-acetylmuramoyl-L-alanyl-gamma-D-glutamyl-meso-2,6-diaminopimelate. ATP + UDP-N-acetylmuramoyl-L-alanyl-D-glutamate + meso-2,6-Diaminoheptanedioate <=> ADP + Orthophosphate + UDP-N-acetylmuramoyl-L-alanyl-gamma-D-glutamyl-meso-2,6-diaminopimelate (R02788, EC 6.3.2.13). Catalysed by UDP-N-acetylmuramoyl-L-alanyl-D-glutamate--2,6-diaminopimelate ligase: Plim_0681.
UDP-N-acetylmuramoyl-L-alanyl-gamma-D-glutamyl-meso-2,6-diaminopimelate => UDP-N-acetylmuramoyl-L-alanyl-D-glutamyl-6-carboxy-L-lysyl-D-alanyl-D-alanine. ATP + UDP-N-acetylmuramoyl-L-alanyl-gamma-D-glutamyl-meso-2,6-diaminopimelate + D-Alanyl-D-alanine <=> ADP + Orthophosphate + UDP-N-acetylmuramoyl-L-alanyl-D-glutamyl-6-carboxy-L-lysyl-D-alanyl-D-alanine (R04617, EC 6.3.2.10). Catalysed by UDP-N-acetylmuramoyl-tripeptide--D-alanyl-D-alanine ligase: Plim_0680.
L-Homoserine <=> L-Aspartate 4-semialdehyde. L-Homoserine + NAD+ <=> L-Aspartate 4-semialdehyde + NADH + H+ (R01773, EC 1.1.1.3). Catalysed by homoserine dehydrogenase: Plim_2809.
L-Homoserine <=> L-Aspartate 4-semialdehyde. L-Homoserine + NADP+ <=> L-Aspartate 4-semialdehyde + NADPH + H+ (R01775, EC 1.1.1.3). Catalysed by homoserine dehydrogenase: Plim_2809.

## Modules complete in this genome
Lysine biosynthesis, DAP aminotransferase pathway, aspartate => lysine (M00527)
